FAD biosynthesis in Runella rosea

Class: Cofactor biosynthesis. Proteins placed by automatic annotation (unreviewed entries).

Sub-pathway: FAD from FMN
Step 1 of 1: FAD synthase (EC 2.7.7.2); riboflavin kinase (EC 2.7.1.26). Genes: DR864_04690 (A0A344TEL0)
  FMN + ATP + H(+) = FAD + diphosphate [RHEA:17237]
  riboflavin + ATP = FMN + ADP + H(+) [RHEA:14357]
